Ubiquinone and other terpenoid-quinone biosynthesis in Eubacterium limosum DSM 20543
Subsystem of AGORA2 Eubacterium limosum DSM 20543, a genome-scale metabolic model of Eubacterium limosum DSM 20543, version 2.01. It holds 14 reactions and 1 gene.

reaction | equation | compartment | EC | gene rule | PMID
HBZOPT: Hydroxybenzoate octaprenyltransferase | 4-hydroxybenzoate + all-trans-Octaprenyl diphosphate -> 3-Octaprenyl-4-hydroxybenzoate + Diphosphate | cytosol | 2.5.1.39 | - | -
OPHBDC: Octaprenyl-hydroxybenzoate decarboxylase | 3-Octaprenyl-4-hydroxybenzoate + proton -> 2-Octaprenylphenol + Carbon dioxide | cytosol | 4.1.1.- | - | -
OPHHX3: 2-Octaprenylphenol hydroxylase (anaerobic) | 2-Octaprenylphenol + 2 ATP + 3 Water + Nicotinamide adenine dinucleotide -> 2-Octaprenyl-6-hydroxyphenol + 2 ADP + 3 proton + Nicotinamide adenine dinucleotide - reduced + 2 hydrogenphosphate | cytosol | - | - | -
OHPHM: 2-octaprenyl-6-hydroxyphenol methylase | 2-Octaprenyl-6-hydroxyphenol + S-Adenosyl-L-methionine -> 2-Octaprenyl-6-methoxyphenol + S-Adenosyl-L-homocysteine + proton | cytosol | 2.1.1.222, 2.1.1.64 | - | -
OMPHHX3: 2-octaprenyl-6-methoxyphenol hydroxylase (anaerobic) | 2-Octaprenyl-6-methoxyphenol + 2 ATP + 3 Water + Nicotinamide adenine dinucleotide -> 2-Octaprenyl-6-methoxy-1,4-benzoquinol + 2 ADP + 3 proton + Nicotinamide adenine dinucleotide - reduced + 2 hydrogenphosphate | cytosol | 1.14.13.- | - | -
OMBZLM: 2-Octaprenyl-6-methoxy-benzoquinol methylase | 2-Octaprenyl-6-methoxy-1,4-benzoquinol + S-Adenosyl-L-methionine -> 2-Octaprenyl-3-methyl-6-methoxy- 1,4-benzoquinol + S-Adenosyl-L-homocysteine + proton | cytosol | 2.1.1.201 | - | -
OMMBLHX3: 2-Octaprenyl-3-methyl-6-methoxy-1,4-benzoquinol hydroxylase (anaerobic) | 2-Octaprenyl-3-methyl-6-methoxy- 1,4-benzoquinol + 2 ATP + 3 Water + Nicotinamide adenine dinucleotide -> 2-Octaprenyl-3-methyl-5-hydroxy-6-methoxy-1,4-benzoquinol + 2 ADP + 3 proton + Nicotinamide adenine dinucleotide - reduced + 2 hydrogenphosphate | cytosol | 1.14.13.- | - | -
DMQMT: 3-Dimethylubiquinonol 3-methyltransferase | 2-Octaprenyl-3-methyl-5-hydroxy-6-methoxy-1,4-benzoquinol + S-Adenosyl-L-methionine -> S-Adenosyl-L-homocysteine + proton + Ubiquinol-8 | cytosol | 2.1.1.64 | - | -
AMMQT7rev: S-adenosylmethione:2-demthylmenaquinone methyltransferase (menaquinone 7), reversed | S-Adenosyl-L-homocysteine + proton + Menaquinone 7 -> 2-Demethylmenaquinone 7 + S-Adenosyl-L-methionine | cytosol | 2.1.1.163 | - | -
DHNAOT7: 1,4-dihydroxy-2-naphthoate polyprenyltransferase | 2-Demethylmenaquinone 7 + Carbon dioxide + Nicotinamide adenine dinucleotide - reduced + Diphosphate -> 1,4-Dihydroxy-2-naphthoate + all-trans-Heptaprenyl diphosphate + Nicotinamide adenine dinucleotide | cytosol | 2.5.1.74 | - | -
DHNAOT4: 1,4-dihydroxy-2-naphthoate octaprenyltransferase | 1,4-Dihydroxy-2-naphthoate + proton + all-trans-Octaprenyl diphosphate -> 2-Demethylmenaquinol 8 + Carbon dioxide + Diphosphate | cytosol | 2.5.1.74 | - | -
AMMQLT8: S-adenosylmethione:2-demthylmenaquinole methyltransferase (menaquinone 8) | 2-Demethylmenaquinol 8 + S-Adenosyl-L-methionine -> S-Adenosyl-L-homocysteine + proton + Menaquinol 8 | cytosol | 2.1.1.163 | - | -
PHYQS: 2-heptaprenyl-1,4-naphthoquinone methyltransferase (EC 2.1.1.163) | S-Adenosyl-L-methionine + Demethylphylloquinone <-> S-Adenosyl-L-homocysteine + proton + phylloquinone | cytosol | 2.1.1.- | B2M23_RS16630 | -
AMMQT8: S-adenosylmethione:2-demthylmenaquinone methyltransferase (menaquinone 8) | 2-Demethylmenaquinone 8 + S-Adenosyl-L-methionine -> S-Adenosyl-L-homocysteine + proton + Menaquinone 8 | cytosol | - | B2M23_RS16630 | -